Acetyl-CoA biosynthesis in Sulfurovum riftiae

Class: Metabolic intermediate biosynthesis. Proteins placed by automatic annotation (unreviewed entries).

Sub-pathway: acetyl-CoA from acetate
Step 1 of 2: acetate kinase (EC 2.7.2.1). Genes: ackA (AS592_06115, A0A151CFU1)
  acetate + ATP = acetyl phosphate + ADP [RHEA:11352]
Step 2 of 2: phosphate acetyltransferase (EC 2.3.1.8). Genes: AS592_06110 (A0A151CFS4)
  acetyl-CoA + phosphate = acetyl phosphate + CoA [RHEA:19521]
